One subsystem of ecMitoYeast (mitoYeast-GEM), a genome-scale metabolic model of Saccharomyces cerevisiae S288C: 31 reactions and 21 genes.

1. 4-aminobutyrate transaminase (No1)
   2-oxoglutarate + gamma-aminobutyrate + 1.8038e-05 holo_prot_P17649 -> L-glutamate + succinic semialdehyde  (cytoplasm)
   Genes: UGA1 [YGR019W]

2. acetyl-CoA synthetase (arm)
   acetate + ATP + coenzyme A -> pmet_r_0112  (cytoplasm)
   Genes: ACS1 [YAL054C] or ACS2 [YLR153C]

3. acetyl-CoA synthetase (No1)
   4.4516e-06 holo_prot_Q01574 + pmet_r_0112 -> acetyl-CoA + AMP + diphosphate  (cytoplasm)
   Genes: ACS1 [YAL054C]

4. acetyl-CoA C-acetyltransferase (No1)
   2 acetyl-CoA + 3.0864e-07 holo_prot_P41338 -> acetoacetyl-CoA + coenzyme A  (cytoplasm)
   Genes: ERG10 [YPL028W]

5. acetyl-CoA C-acetyltransferase (reversible) (No1)
   acetoacetyl-CoA + coenzyme A + 5.5556e-11 holo_prot_P41338 -> 2 acetyl-CoA  (cytoplasm)
   Genes: ERG10 [YPL028W]

6. acetyl-CoA carboxylase, reaction (No1)
   acetyl-CoA + ATP + bicarbonate + 8.5022e-06 holo_prot_Q00955 -> ADP + H+ + malonyl-CoA + phosphate  (cytoplasm)
   Genes: ACC1 [YNR016C]

7. acetyl-CoA synthetase (No2)
   4.4516e-06 holo_prot_P52910 + pmet_r_0112 -> acetyl-CoA + AMP + diphosphate  (cytoplasm)
   Genes: ACS2 [YLR153C]

8. acetyl-CoA synthetase (No1)
   acetate [mitochondrion] + ATP [mitochondrion] + coenzyme A [mitochondrion] + 4.4516e-06 holo_prot_Q01574 [mitochondrial membrane] -> acetyl-CoA [mitochondrion] + AMP [mitochondrion] + diphosphate [mitochondrion]
   Genes: ACS1 [YAL054C]

9. acetyl-Coa carboxylase (No1)
   acetyl-CoA + ATP + bicarbonate + 2.354e-05 holo_prot_P32874 -> ADP + H+ + malonyl-CoA + phosphate  (mitochondrion)
   Genes: HFA1 [YMR207C]

10. acetyl-CoA synthetase nuclear (No1)
   acetate [nucleus] + ATP [nucleus] + coenzyme A [nucleus] + 4.4516e-06 holo_prot_P52910 [cytoplasm] -> acetyl-CoA [nucleus] + AMP [nucleus] + diphosphate [nucleus]
   Genes: ACS2 [YLR153C]

11. glycine cleavage system (No1)
   L-glycine + NAD + THF + 1.6898e-07 holo_prot_P39726 + 1.6898e-07 holo_prot_P09624 + 1.6898e-07 holo_prot_P48015 + 1.6898e-07 holo_prot_P49095 -> 5,10-methylenetetrahydrofolate + ammonium + carbon dioxide + NADH  (mitochondrion)
   Genes: GCV3 [YAL044C] and GCV1 [YDR019C] and LPD1 [YFL018C] and GCV2 [YMR189W]

12. L-lactaldehyde:NADP+ 1-oxidoreductase (arm)
   H+ + methylglyoxal + NADPH -> pmet_r_0688  (cytoplasm)
   Genes: GRE3 [YHR104W] or GRE2 [YOL151W]

13. L-lactaldehyde:NADP+ 1-oxidoreductase (No1)
   1.0443e-06 holo_prot_P38715 + pmet_r_0688 -> (S)-lactaldehyde + NADP(+)  (cytoplasm)
   Genes: GRE3 [YHR104W]

14. L-lactaldehyde:NADP+ 1-oxidoreductase (No2)
   7.5689e-05 holo_prot_Q12068 + pmet_r_0688 -> (S)-lactaldehyde + NADP(+)  (cytoplasm)
   Genes: GRE2 [YOL151W]

15. pyruvate dehydrogenase (No1)
   coenzyme A + NAD + pyruvate + 3.9739e-06 holo_prot_P12695 + 3.9739e-06 holo_prot_P09624 + 3.9739e-06 holo_prot_P16387 + 3.9739e-06 holo_prot_P16451 + 3.9739e-06 holo_prot_P32473 -> acetyl-CoA + carbon dioxide + NADH  (mitochondrion)
   Genes: PDB1 [YBR221C] and PDA1 [YER178W] and LPD1 [YFL018C] and PDX1 [YGR193C] and LAT1 [YNL071W]

16. tetrahydrofolate aminomethyltransferase (No1)
   5,10-methenyl-THF + H2O + 1.6898e-07 holo_prot_P39726 + 1.6898e-07 holo_prot_P09624 + 1.6898e-07 holo_prot_P48015 + 1.6898e-07 holo_prot_P49095 -> 5-formyltetrahydrofolic acid + H+  (mitochondrion)
   Genes: GCV3 [YAL044C] and GCV1 [YDR019C] and LPD1 [YFL018C] and GCV2 [YMR189W]

17. aconitase (No1)
   2-methylcitrate + 0.00019534 holo_prot_Q12428 -> (2S,3R)-3-hydroxybutane-1,2,3-tricarboxylic acid  (mitochondrion)
   Genes: PDH1 [YPR002W]

18. aconitase (reversible) (No1)
   (2S,3R)-3-hydroxybutane-1,2,3-tricarboxylic acid + 0.00019534 holo_prot_Q12428 -> 2-methylcitrate  (mitochondrion)
   Genes: PDH1 [YPR002W]

19. glycine-cleavage complex (lipoamide) (No1)
   H+ + L-glycine + lipoamide + 4.2801e-07 holo_prot_P39726 + 4.2801e-07 holo_prot_P09624 + 4.2801e-07 holo_prot_P48015 + 4.2801e-07 holo_prot_P49095 -> carbon dioxide + S(8)-aminomethyldihydrolipoamide  (mitochondrion)
   Genes: GCV3 [YAL044C] and GCV1 [YDR019C] and LPD1 [YFL018C] and GCV2 [YMR189W]

20. glycine-cleavage system (lipoamide) (No1)
   S(8)-aminomethyldihydrolipoamide + THF + 1.6898e-07 holo_prot_P39726 + 1.6898e-07 holo_prot_P09624 + 1.6898e-07 holo_prot_P48015 + 1.6898e-07 holo_prot_P49095 -> 5,10-methylenetetrahydrofolate + ammonium + dihydrolipoamide  (mitochondrion)
   Genes: GCV3 [YAL044C] and GCV1 [YDR019C] and LPD1 [YFL018C] and GCV2 [YMR189W]

21. glycine-cleavage complex (lipoamide) (arm)
   dihydrolipoamide + NAD -> pmet_r_0505  (mitochondrion)
   Genes: (GCV3 [YAL044C] and GCV1 [YDR019C] and LPD1 [YFL018C] and GCV2 [YMR189W]) or (KGD2 [YDR148C] and LPD1 [YFL018C] and KGD1 [YIL125W])

22. glycine-cleavage complex (lipoamide) (No1)
   3.0899e-07 holo_prot_P39726 + 3.0899e-07 holo_prot_P09624 + 3.0899e-07 holo_prot_P48015 + 3.0899e-07 holo_prot_P49095 + pmet_r_0505 -> H+ + lipoamide + NADH  (mitochondrion)
   Genes: GCV3 [YAL044C] and GCV1 [YDR019C] and LPD1 [YFL018C] and GCV2 [YMR189W]

23. oxoglutarate dehydrogenase (lipoamide) (No1)
   2-oxoglutarate + H+ + lipoamide + 4.996e-06 holo_prot_P19262 + 4.996e-06 holo_prot_P09624 + 4.996e-06 holo_prot_P20967 -> carbon dioxide + S(8)-succinyldihydrolipoamide  (mitochondrion)
   Genes: KGD2 [YDR148C] and LPD1 [YFL018C] and KGD1 [YIL125W]

24. oxoglutarate dehydrogenase (dihydrolipoamide S-succinyltransferase) (No1)
   coenzyme A + S(8)-succinyldihydrolipoamide + 4.996e-06 holo_prot_P19262 + 4.996e-06 holo_prot_P09624 + 4.996e-06 holo_prot_P20967 -> dihydrolipoamide + succinyl-CoA  (mitochondrion)
   Genes: KGD2 [YDR148C] and LPD1 [YFL018C] and KGD1 [YIL125W]

25. succinate-CoA ligase (ADP-forming) (No1)
   ADP + phosphate + succinyl-CoA + 1.382e-06 holo_prot_P53312 + 1.382e-06 holo_prot_P53598 -> ATP + coenzyme A + succinate  (mitochondrion)
   Genes: LSC2 [YGR244C] and LSC1 [YOR142W]

26. glycine-cleavage complex (lipoamide) (No2)
   9.992e-06 holo_prot_P19262 + 9.992e-06 holo_prot_P09624 + 9.992e-06 holo_prot_P20967 + pmet_r_0505 -> H+ + lipoamide + NADH  (mitochondrion)
   Genes: KGD2 [YDR148C] and LPD1 [YFL018C] and KGD1 [YIL125W]

27. glycine-cleavage complex (lipoylprotein) (No1)
   H+ + L-glycine + lipoylprotein + 1.6898e-07 holo_prot_P39726 + 1.6898e-07 holo_prot_P09624 + 1.6898e-07 holo_prot_P48015 + 1.6898e-07 holo_prot_P49095 -> carbon dioxide + S(8)-aminomethyldihydrolipoylprotein  (mitochondrion)
   Genes: GCV3 [YAL044C] and GCV1 [YDR019C] and LPD1 [YFL018C] and GCV2 [YMR189W]

28. glycine-cleavage complex (lipoylprotein) (No1)
   S(8)-aminomethyldihydrolipoylprotein + THF + 1.6898e-07 holo_prot_P39726 + 1.6898e-07 holo_prot_P09624 + 1.6898e-07 holo_prot_P48015 + 1.6898e-07 holo_prot_P49095 -> 5,10-methylenetetrahydrofolate + ammonium + dihydrolipoylprotein  (mitochondrion)
   Genes: GCV3 [YAL044C] and GCV1 [YDR019C] and LPD1 [YFL018C] and GCV2 [YMR189W]

29. glycine-cleavage complex (lipoylprotein) (No1)
   dihydrolipoylprotein + NAD + 1.6898e-07 holo_prot_P39726 + 1.6898e-07 holo_prot_P09624 + 1.6898e-07 holo_prot_P48015 + 1.6898e-07 holo_prot_P49095 -> H+ + lipoylprotein + NADH  (mitochondrion)
   Genes: GCV3 [YAL044C] and GCV1 [YDR019C] and LPD1 [YFL018C] and GCV2 [YMR189W]

30. itaconate-CoA ligase (ADP-forming) (No1)
   ATP + coenzyme A + itaconate + 4.7241e-06 holo_prot_P53312 + 4.7241e-06 holo_prot_P53598 -> ADP + itaconyl-CoA + phosphate  (mitochondrion)
   Genes: LSC2 [YGR244C] and LSC1 [YOR142W]

31. itaconate-CoA ligase (ADP-forming) (reversible) (No1)
   ADP + itaconyl-CoA + phosphate + 1.2626e-05 holo_prot_P53312 + 1.2626e-05 holo_prot_P53598 -> ATP + coenzyme A + itaconate  (mitochondrion)
   Genes: LSC2 [YGR244C] and LSC1 [YOR142W]

Genes: UGA1, ERG10, HFA1, ACC1, ACS1, ACS2, PDH1, GCV3, GCV1, LPD1, GCV2, KGD2, KGD1, LSC2, LSC1, GRE3, GRE2, PDB1, PDA1, PDX1, LAT1

Subsystem: Propanoate metabolism